Reactions with no subsystem in Zygosaccharomyces rouxii (part 16 of 18)
Subsystem of ecModel_batch_improved (Yeast-Species-GEMs, ec_Zygosaccharomyces_rouxii_GEM), a genome-scale metabolic model of Zygosaccharomyces rouxii. It holds 3297 reactions and 568 genes.

2954. TAG (1-16:0, 2-16:1, 3-16:1) transport, ER membrane-lipid particle (reversible)
   triglyceride (1-16:0, 2-16:1, 3-16:1) [lipid particle] → triglyceride (1-16:0, 2-16:1, 3-16:1) [endoplasmic reticulum membrane]

2955. TAG (1-16:0, 2-16:1, 3-18:0) transport, ER membrane-lipid particle
   triglyceride (1-16:0, 2-16:1, 3-18:0) [endoplasmic reticulum membrane] → triglyceride (1-16:0, 2-16:1, 3-18:0) [lipid particle]

2956. TAG (1-16:0, 2-16:1, 3-18:0) transport, ER membrane-lipid particle (reversible)
   triglyceride (1-16:0, 2-16:1, 3-18:0) [lipid particle] → triglyceride (1-16:0, 2-16:1, 3-18:0) [endoplasmic reticulum membrane]

2957. TAG (1-16:0, 2-16:1, 3-18:1) transport, ER membrane-lipid particle
   triglyceride (1-16:0, 2-16:1, 3-18:1) [endoplasmic reticulum membrane] → triglyceride (1-16:0, 2-16:1, 3-18:1) [lipid particle]

2958. TAG (1-16:0, 2-16:1, 3-18:1) transport, ER membrane-lipid particle (reversible)
   triglyceride (1-16:0, 2-16:1, 3-18:1) [lipid particle] → triglyceride (1-16:0, 2-16:1, 3-18:1) [endoplasmic reticulum membrane]

2959. TAG (1-16:1, 2-16:1, 3-16:0) transport, ER membrane-lipid particle
   triglyceride (1-16:1, 2-16:1, 3-16:0) [endoplasmic reticulum membrane] → triglyceride (1-16:1, 2-16:1, 3-16:0) [lipid particle]

2960. TAG (1-16:1, 2-16:1, 3-16:0) transport, ER membrane-lipid particle (reversible)
   triglyceride (1-16:1, 2-16:1, 3-16:0) [lipid particle] → triglyceride (1-16:1, 2-16:1, 3-16:0) [endoplasmic reticulum membrane]

2961. TAG (1-16:1, 2-16:1, 3-16:1) transport, ER membrane-lipid particle
   triglyceride (1-16:1, 2-16:1, 3-16:1) [endoplasmic reticulum membrane] → triglyceride (1-16:1, 2-16:1, 3-16:1) [lipid particle]

2962. TAG (1-16:1, 2-16:1, 3-16:1) transport, ER membrane-lipid particle (reversible)
   triglyceride (1-16:1, 2-16:1, 3-16:1) [lipid particle] → triglyceride (1-16:1, 2-16:1, 3-16:1) [endoplasmic reticulum membrane]

2963. TAG (1-16:1, 2-16:1, 3-18:0) transport, ER membrane-lipid particle
   triglyceride (1-16:1, 2-16:1, 3-18:0) [endoplasmic reticulum membrane] → triglyceride (1-16:1, 2-16:1, 3-18:0) [lipid particle]

2964. TAG (1-16:1, 2-16:1, 3-18:0) transport, ER membrane-lipid particle (reversible)
   triglyceride (1-16:1, 2-16:1, 3-18:0) [lipid particle] → triglyceride (1-16:1, 2-16:1, 3-18:0) [endoplasmic reticulum membrane]

2965. TAG (1-16:1, 2-16:1, 3-18:1) transport, ER membrane-lipid particle
   triglyceride (1-16:1, 2-16:1, 3-18:1) [endoplasmic reticulum membrane] → triglyceride (1-16:1, 2-16:1, 3-18:1) [lipid particle]

2966. TAG (1-16:1, 2-16:1, 3-18:1) transport, ER membrane-lipid particle (reversible)
   triglyceride (1-16:1, 2-16:1, 3-18:1) [lipid particle] → triglyceride (1-16:1, 2-16:1, 3-18:1) [endoplasmic reticulum membrane]

2967. TAG (1-18:0, 2-16:1, 3-16:0) transport, ER membrane-lipid particle
   triglyceride (1-18:0, 2-16:1, 3-16:0) [endoplasmic reticulum membrane] → triglyceride (1-18:0, 2-16:1, 3-16:0) [lipid particle]

2968. TAG (1-18:0, 2-16:1, 3-16:0) transport, ER membrane-lipid particle (reversible)
   triglyceride (1-18:0, 2-16:1, 3-16:0) [lipid particle] → triglyceride (1-18:0, 2-16:1, 3-16:0) [endoplasmic reticulum membrane]

2969. TAG (1-18:0, 2-16:1, 3-16:1) transport, ER membrane-lipid particle
   triglyceride (1-18:0, 2-16:1, 3-16:1) [endoplasmic reticulum membrane] → triglyceride (1-18:0, 2-16:1, 3-16:1) [lipid particle]

2970. TAG (1-18:0, 2-16:1, 3-16:1) transport, ER membrane-lipid particle (reversible)
   triglyceride (1-18:0, 2-16:1, 3-16:1) [lipid particle] → triglyceride (1-18:0, 2-16:1, 3-16:1) [endoplasmic reticulum membrane]

2971. TAG (1-18:0, 2-16:1, 3-18:0) transport, ER membrane-lipid particle
   triglyceride (1-18:0, 2-16:1, 3-18:0) [endoplasmic reticulum membrane] → triglyceride (1-18:0, 2-16:1, 3-18:0) [lipid particle]

2972. TAG (1-18:0, 2-16:1, 3-18:0) transport, ER membrane-lipid particle (reversible)
   triglyceride (1-18:0, 2-16:1, 3-18:0) [lipid particle] → triglyceride (1-18:0, 2-16:1, 3-18:0) [endoplasmic reticulum membrane]

2973. TAG (1-18:0, 2-16:1, 3-18:1) transport, ER membrane-lipid particle
   triglyceride (1-18:0, 2-16:1, 3-18:1) [endoplasmic reticulum membrane] → triglyceride (1-18:0, 2-16:1, 3-18:1) [lipid particle]

2974. TAG (1-18:0, 2-16:1, 3-18:1) transport, ER membrane-lipid particle (reversible)
   triglyceride (1-18:0, 2-16:1, 3-18:1) [lipid particle] → triglyceride (1-18:0, 2-16:1, 3-18:1) [endoplasmic reticulum membrane]

2975. TAG (1-18:1, 2-16:1, 3-16:0) transport, ER membrane-lipid particle
   triglyceride (1-18:1, 2-16:1, 3-16:0) [endoplasmic reticulum membrane] → triglyceride (1-18:1, 2-16:1, 3-16:0) [lipid particle]

2976. TAG (1-18:1, 2-16:1, 3-16:0) transport, ER membrane-lipid particle (reversible)
   triglyceride (1-18:1, 2-16:1, 3-16:0) [lipid particle] → triglyceride (1-18:1, 2-16:1, 3-16:0) [endoplasmic reticulum membrane]

2977. TAG (1-18:1, 2-16:1, 3-16:1) transport, ER membrane-lipid particle
   triglyceride (1-18:1, 2-16:1, 3-16:1) [endoplasmic reticulum membrane] → triglyceride (1-18:1, 2-16:1, 3-16:1) [lipid particle]

2978. TAG (1-18:1, 2-16:1, 3-16:1) transport, ER membrane-lipid particle (reversible)
   triglyceride (1-18:1, 2-16:1, 3-16:1) [lipid particle] → triglyceride (1-18:1, 2-16:1, 3-16:1) [endoplasmic reticulum membrane]

2979. TAG (1-18:1, 2-16:1, 3-18:0) transport, ER membrane-lipid particle
   triglyceride (1-18:1, 2-16:1, 3-18:0) [endoplasmic reticulum membrane] → triglyceride (1-18:1, 2-16:1, 3-18:0) [lipid particle]

2980. TAG (1-18:1, 2-16:1, 3-18:0) transport, ER membrane-lipid particle (reversible)
   triglyceride (1-18:1, 2-16:1, 3-18:0) [lipid particle] → triglyceride (1-18:1, 2-16:1, 3-18:0) [endoplasmic reticulum membrane]

2981. TAG (1-18:1, 2-16:1, 3-18:1) transport, ER membrane-lipid particle
   triglyceride (1-18:1, 2-16:1, 3-18:1) [endoplasmic reticulum membrane] → triglyceride (1-18:1, 2-16:1, 3-18:1) [lipid particle]

2982. TAG (1-18:1, 2-16:1, 3-18:1) transport, ER membrane-lipid particle (reversible)
   triglyceride (1-18:1, 2-16:1, 3-18:1) [lipid particle] → triglyceride (1-18:1, 2-16:1, 3-18:1) [endoplasmic reticulum membrane]

2983. TAG (1-16:0, 2-18:1, 3-16:0) transport, ER membrane-lipid particle
   triglyceride (1-16:0, 2-18:1, 3-16:0) [endoplasmic reticulum membrane] → triglyceride (1-16:0, 2-18:1, 3-16:0) [lipid particle]

2984. TAG (1-16:0, 2-18:1, 3-16:0) transport, ER membrane-lipid particle (reversible)
   triglyceride (1-16:0, 2-18:1, 3-16:0) [lipid particle] → triglyceride (1-16:0, 2-18:1, 3-16:0) [endoplasmic reticulum membrane]

2985. TAG (1-16:0, 2-18:1, 3-16:1) transport, ER membrane-lipid particle
   triglyceride (1-16:0, 2-18:1, 3-16:1) [endoplasmic reticulum membrane] → triglyceride (1-16:0, 2-18:1, 3-16:1) [lipid particle]

2986. TAG (1-16:0, 2-18:1, 3-16:1) transport, ER membrane-lipid particle (reversible)
   triglyceride (1-16:0, 2-18:1, 3-16:1) [lipid particle] → triglyceride (1-16:0, 2-18:1, 3-16:1) [endoplasmic reticulum membrane]

2987. TAG (1-16:0, 2-18:1, 3-18:0) transport, ER membrane-lipid particle
   triglyceride (1-16:0, 2-18:1, 3-18:0) [endoplasmic reticulum membrane] → triglyceride (1-16:0, 2-18:1, 3-18:0) [lipid particle]

2988. TAG (1-16:0, 2-18:1, 3-18:0) transport, ER membrane-lipid particle (reversible)
   triglyceride (1-16:0, 2-18:1, 3-18:0) [lipid particle] → triglyceride (1-16:0, 2-18:1, 3-18:0) [endoplasmic reticulum membrane]

2989. TAG (1-16:0, 2-18:1, 3-18:1) transport, ER membrane-lipid particle
   triglyceride (1-16:0, 2-18:1, 3-18:1) [endoplasmic reticulum membrane] → triglyceride (1-16:0, 2-18:1, 3-18:1) [lipid particle]

2990. TAG (1-16:0, 2-18:1, 3-18:1) transport, ER membrane-lipid particle (reversible)
   triglyceride (1-16:0, 2-18:1, 3-18:1) [lipid particle] → triglyceride (1-16:0, 2-18:1, 3-18:1) [endoplasmic reticulum membrane]

2991. TAG (1-16:1, 2-18:1, 3-16:0) transport, ER membrane-lipid particle
   triglyceride (1-16:1, 2-18:1, 3-16:0) [endoplasmic reticulum membrane] → triglyceride (1-16:1, 2-18:1, 3-16:0) [lipid particle]

2992. TAG (1-16:1, 2-18:1, 3-16:0) transport, ER membrane-lipid particle (reversible)
   triglyceride (1-16:1, 2-18:1, 3-16:0) [lipid particle] → triglyceride (1-16:1, 2-18:1, 3-16:0) [endoplasmic reticulum membrane]

2993. TAG (1-16:1, 2-18:1, 3-16:1) transport, ER membrane-lipid particle
   triglyceride (1-16:1, 2-18:1, 3-16:1) [endoplasmic reticulum membrane] → triglyceride (1-16:1, 2-18:1, 3-16:1) [lipid particle]

2994. TAG (1-16:1, 2-18:1, 3-16:1) transport, ER membrane-lipid particle (reversible)
   triglyceride (1-16:1, 2-18:1, 3-16:1) [lipid particle] → triglyceride (1-16:1, 2-18:1, 3-16:1) [endoplasmic reticulum membrane]

2995. TAG (1-16:1, 2-18:1, 3-18:0) transport, ER membrane-lipid particle
   triglyceride (1-16:1, 2-18:1, 3-18:0) [endoplasmic reticulum membrane] → triglyceride (1-16:1, 2-18:1, 3-18:0) [lipid particle]

2996. TAG (1-16:1, 2-18:1, 3-18:0) transport, ER membrane-lipid particle (reversible)
   triglyceride (1-16:1, 2-18:1, 3-18:0) [lipid particle] → triglyceride (1-16:1, 2-18:1, 3-18:0) [endoplasmic reticulum membrane]

2997. TAG (1-16:1, 2-18:1, 3-18:1) transport, ER membrane-lipid particle
   triglyceride (1-16:1, 2-18:1, 3-18:1) [endoplasmic reticulum membrane] → triglyceride (1-16:1, 2-18:1, 3-18:1) [lipid particle]

2998. TAG (1-16:1, 2-18:1, 3-18:1) transport, ER membrane-lipid particle (reversible)
   triglyceride (1-16:1, 2-18:1, 3-18:1) [lipid particle] → triglyceride (1-16:1, 2-18:1, 3-18:1) [endoplasmic reticulum membrane]

2999. TAG (1-18:0, 2-18:1, 3-16:0) transport, ER membrane-lipid particle
   triglyceride (1-18:0, 2-18:1, 3-16:0) [endoplasmic reticulum membrane] → triglyceride (1-18:0, 2-18:1, 3-16:0) [lipid particle]

3000. TAG (1-18:0, 2-18:1, 3-16:0) transport, ER membrane-lipid particle (reversible)
   triglyceride (1-18:0, 2-18:1, 3-16:0) [lipid particle] → triglyceride (1-18:0, 2-18:1, 3-16:0) [endoplasmic reticulum membrane]

3001. TAG (1-18:0, 2-18:1, 3-16:1) transport, ER membrane-lipid particle
   triglyceride (1-18:0, 2-18:1, 3-16:1) [endoplasmic reticulum membrane] → triglyceride (1-18:0, 2-18:1, 3-16:1) [lipid particle]

3002. TAG (1-18:0, 2-18:1, 3-16:1) transport, ER membrane-lipid particle (reversible)
   triglyceride (1-18:0, 2-18:1, 3-16:1) [lipid particle] → triglyceride (1-18:0, 2-18:1, 3-16:1) [endoplasmic reticulum membrane]

3003. TAG (1-18:0, 2-18:1, 3-18:0) transport, ER membrane-lipid particle
   triglyceride (1-18:0, 2-18:1, 3-18:0) [endoplasmic reticulum membrane] → triglyceride (1-18:0, 2-18:1, 3-18:0) [lipid particle]

3004. TAG (1-18:0, 2-18:1, 3-18:0) transport, ER membrane-lipid particle (reversible)
   triglyceride (1-18:0, 2-18:1, 3-18:0) [lipid particle] → triglyceride (1-18:0, 2-18:1, 3-18:0) [endoplasmic reticulum membrane]

3005. TAG (1-18:0, 2-18:1, 3-18:1) transport, ER membrane-lipid particle
   triglyceride (1-18:0, 2-18:1, 3-18:1) [endoplasmic reticulum membrane] → triglyceride (1-18:0, 2-18:1, 3-18:1) [lipid particle]

3006. TAG (1-18:0, 2-18:1, 3-18:1) transport, ER membrane-lipid particle (reversible)
   triglyceride (1-18:0, 2-18:1, 3-18:1) [lipid particle] → triglyceride (1-18:0, 2-18:1, 3-18:1) [endoplasmic reticulum membrane]

3007. TAG (1-18:1, 2-18:1, 3-16:0) transport, ER membrane-lipid particle
   triglyceride (1-18:1, 2-18:1, 3-16:0) [endoplasmic reticulum membrane] → triglyceride (1-18:1, 2-18:1, 3-16:0) [lipid particle]

3008. TAG (1-18:1, 2-18:1, 3-16:0) transport, ER membrane-lipid particle (reversible)
   triglyceride (1-18:1, 2-18:1, 3-16:0) [lipid particle] → triglyceride (1-18:1, 2-18:1, 3-16:0) [endoplasmic reticulum membrane]

3009. TAG (1-18:1, 2-18:1, 3-16:1) transport, ER membrane-lipid particle
   triglyceride (1-18:1, 2-18:1, 3-16:1) [endoplasmic reticulum membrane] → triglyceride (1-18:1, 2-18:1, 3-16:1) [lipid particle]

3010. TAG (1-18:1, 2-18:1, 3-16:1) transport, ER membrane-lipid particle (reversible)
   triglyceride (1-18:1, 2-18:1, 3-16:1) [lipid particle] → triglyceride (1-18:1, 2-18:1, 3-16:1) [endoplasmic reticulum membrane]

3011. TAG (1-18:1, 2-18:1, 3-18:0) transport, ER membrane-lipid particle
   triglyceride (1-18:1, 2-18:1, 3-18:0) [endoplasmic reticulum membrane] → triglyceride (1-18:1, 2-18:1, 3-18:0) [lipid particle]

3012. TAG (1-18:1, 2-18:1, 3-18:0) transport, ER membrane-lipid particle (reversible)
   triglyceride (1-18:1, 2-18:1, 3-18:0) [lipid particle] → triglyceride (1-18:1, 2-18:1, 3-18:0) [endoplasmic reticulum membrane]

3013. TAG (1-18:1, 2-18:1, 3-18:1) transport, ER membrane-lipid particle
   triglyceride (1-18:1, 2-18:1, 3-18:1) [endoplasmic reticulum membrane] → triglyceride (1-18:1, 2-18:1, 3-18:1) [lipid particle]

3014. TAG (1-18:1, 2-18:1, 3-18:1) transport, ER membrane-lipid particle (reversible)
   triglyceride (1-18:1, 2-18:1, 3-18:1) [lipid particle] → triglyceride (1-18:1, 2-18:1, 3-18:1) [endoplasmic reticulum membrane]

3015. ergosteryl palmitoleate transport, ER membrane-lipid particle
   ergosteryl palmitoleate [endoplasmic reticulum membrane] → ergosteryl palmitoleate [lipid particle]

3016. ergosteryl palmitoleate transport, ER membrane-lipid particle (reversible)
   ergosteryl palmitoleate [lipid particle] → ergosteryl palmitoleate [endoplasmic reticulum membrane]

3017. ergosteryl oleate transport, ER membrane-lipid particle
   ergosteryl oleate [endoplasmic reticulum membrane] → ergosteryl oleate [lipid particle]

3018. ergosteryl oleate transport, ER membrane-lipid particle (reversible)
   ergosteryl oleate [lipid particle] → ergosteryl oleate [endoplasmic reticulum membrane]

3019. episteryl palmitoleate transport, ER membrane-lipid particle
   episteryl palmitoleate [endoplasmic reticulum membrane] → episteryl palmitoleate [lipid particle]

3020. episteryl palmitoleate transport, ER membrane-lipid particle (reversible)
   episteryl palmitoleate [lipid particle] → episteryl palmitoleate [endoplasmic reticulum membrane]

3021. episteryl oleate transport, ER membrane-lipid particle
   episteryl oleate [endoplasmic reticulum membrane] → episteryl oleate [lipid particle]

3022. episteryl oleate transport, ER membrane-lipid particle (reversible)
   episteryl oleate [lipid particle] → episteryl oleate [endoplasmic reticulum membrane]

3023. fecosteryl palmitoleate transport, ER membrane-lipid particle
   fecosteryl palmitoleate [endoplasmic reticulum membrane] → fecosteryl palmitoleate [lipid particle]

3024. fecosteryl palmitoleate transport, ER membrane-lipid particle (reversible)
   fecosteryl palmitoleate [lipid particle] → fecosteryl palmitoleate [endoplasmic reticulum membrane]

3025. fecosteryl oleate transport, ER membrane-lipid particle
   fecosteryl oleate [endoplasmic reticulum membrane] → fecosteryl oleate [lipid particle]

3026. fecosteryl oleate transport, ER membrane-lipid particle (reversible)
   fecosteryl oleate [lipid particle] → fecosteryl oleate [endoplasmic reticulum membrane]

3027. lanosteryl palmitoleate transport, ER membrane-lipid particle
   lanosteryl palmitoleate [endoplasmic reticulum membrane] → lanosteryl palmitoleate [lipid particle]

3028. lanosteryl palmitoleate transport, ER membrane-lipid particle (reversible)
   lanosteryl palmitoleate [lipid particle] → lanosteryl palmitoleate [endoplasmic reticulum membrane]

3029. lanosteryl oleate transport, ER membrane-lipid particle
   lanosteryl oleate [endoplasmic reticulum membrane] → lanosteryl oleate [lipid particle]

3030. lanosteryl oleate transport, ER membrane-lipid particle (reversible)
   lanosteryl oleate [lipid particle] → lanosteryl oleate [endoplasmic reticulum membrane]

3031. zymosteryl palmitoleate transport, ER membrane-lipid particle
   zymosteryl palmitoleate [endoplasmic reticulum membrane] → zymosteryl palmitoleate [lipid particle]

3032. zymosteryl palmitoleate transport, ER membrane-lipid particle (reversible)
   zymosteryl palmitoleate [lipid particle] → zymosteryl palmitoleate [endoplasmic reticulum membrane]

3033. zymosteryl palmitoleate transport, ER membrane-cell envelope
   zymosteryl palmitoleate [endoplasmic reticulum membrane] → zymosteryl palmitoleate [cell envelope]

3034. zymosteryl palmitoleate transport, ER membrane-cell envelope (reversible)
   zymosteryl palmitoleate [cell envelope] → zymosteryl palmitoleate [endoplasmic reticulum membrane]

3035. zymosteryl oleate transport, ER membrane-lipid particle
   zymosteryl oleate [endoplasmic reticulum membrane] → zymosteryl oleate [lipid particle]

3036. zymosteryl oleate transport, ER membrane-lipid particle (reversible)
   zymosteryl oleate [lipid particle] → zymosteryl oleate [endoplasmic reticulum membrane]

3037. zymosteryl oleate transport, ER membrane-cell envelope
   zymosteryl oleate [endoplasmic reticulum membrane] → zymosteryl oleate [cell envelope]

3038. zymosteryl oleate transport, ER membrane-cell envelope (reversible)
   zymosteryl oleate [cell envelope] → zymosteryl oleate [endoplasmic reticulum membrane]

3039. 1-acylglycerophosphocholine (16:0) transport, ER membrane-lipid particle
   1-acylglycerophosphocholine (16:0) [endoplasmic reticulum membrane] → 1-acylglycerophosphocholine (16:0) [lipid particle]

3040. 1-acylglycerophosphocholine (16:0) transport, ER membrane-lipid particle (reversible)
   1-acylglycerophosphocholine (16:0) [lipid particle] → 1-acylglycerophosphocholine (16:0) [endoplasmic reticulum membrane]

3041. 1-acylglycerophosphocholine (16:1) transport, ER membrane-lipid particle
   1-acylglycerophosphocholine (16:1) [endoplasmic reticulum membrane] → 1-acylglycerophosphocholine (16:1) [lipid particle]

3042. 1-acylglycerophosphocholine (16:1) transport, ER membrane-lipid particle (reversible)
   1-acylglycerophosphocholine (16:1) [lipid particle] → 1-acylglycerophosphocholine (16:1) [endoplasmic reticulum membrane]

3043. 1-acylglycerophosphocholine (18:0) transport, ER membrane-lipid particle
   1-acylglycerophosphocholine (18:0) [endoplasmic reticulum membrane] → 1-acylglycerophosphocholine (18:0) [lipid particle]

3044. 1-acylglycerophosphocholine (18:0) transport, ER membrane-lipid particle (reversible)
   1-acylglycerophosphocholine (18:0) [lipid particle] → 1-acylglycerophosphocholine (18:0) [endoplasmic reticulum membrane]

3045. 1-acylglycerophosphocholine (18:1) transport, ER membrane-lipid particle
   1-acylglycerophosphocholine (18:1) [endoplasmic reticulum membrane] → 1-acylglycerophosphocholine (18:1) [lipid particle]

3046. 1-acylglycerophosphocholine (18:1) transport, ER membrane-lipid particle (reversible)
   1-acylglycerophosphocholine (18:1) [lipid particle] → 1-acylglycerophosphocholine (18:1) [endoplasmic reticulum membrane]

3047. 1-acylglycerophosphoethanolamine (16:0) transport, ER membrane-lipid particle
   1-acylglycerophosphoethanolamine (16:0) [endoplasmic reticulum membrane] → 1-acylglycerophosphoethanolamine (16:0) [lipid particle]

3048. 1-acylglycerophosphoethanolamine (16:0) transport, ER membrane-lipid particle (reversible)
   1-acylglycerophosphoethanolamine (16:0) [lipid particle] → 1-acylglycerophosphoethanolamine (16:0) [endoplasmic reticulum membrane]

3049. 1-acylglycerophosphoethanolamine (16:1) transport, ER membrane-lipid particle
   1-acylglycerophosphoethanolamine (16:1) [endoplasmic reticulum membrane] → 1-acylglycerophosphoethanolamine (16:1) [lipid particle]

3050. 1-acylglycerophosphoethanolamine (16:1) transport, ER membrane-lipid particle (reversible)
   1-acylglycerophosphoethanolamine (16:1) [lipid particle] → 1-acylglycerophosphoethanolamine (16:1) [endoplasmic reticulum membrane]

3051. 1-acylglycerophosphoethanolamine (18:0) transport, ER membrane-lipid particle
   1-acylglycerophosphoethanolamine (18:0) [endoplasmic reticulum membrane] → 1-acylglycerophosphoethanolamine (18:0) [lipid particle]

3052. 1-acylglycerophosphoethanolamine (18:0) transport, ER membrane-lipid particle (reversible)
   1-acylglycerophosphoethanolamine (18:0) [lipid particle] → 1-acylglycerophosphoethanolamine (18:0) [endoplasmic reticulum membrane]

3053. 1-acylglycerophosphoethanolamine (18:1) transport, ER membrane-lipid particle
   1-acylglycerophosphoethanolamine (18:1) [endoplasmic reticulum membrane] → 1-acylglycerophosphoethanolamine (18:1) [lipid particle]

3054. 1-acylglycerophosphoethanolamine (18:1) transport, ER membrane-lipid particle (reversible)
   1-acylglycerophosphoethanolamine (18:1) [lipid particle] → 1-acylglycerophosphoethanolamine (18:1) [endoplasmic reticulum membrane]

3055. protein pseudoreaction
   0.527012 Ala-tRNA(Ala) + 0.184592 Arg-tRNA(Arg) + 0.11682 Asn-tRNA(Asn) + 0.341731 Asp-tRNA(Asp) + 0.00758126 Cys-tRNA(Cys) + 0.12107 Gln-tRNA(Gln) + 0.34667 Glu-tRNA(Glu) + 0.333575 Gly-tRNA(Gly) + 0.0761572 His-tRNA(His) + 0.22135 Ile-tRNA(Ile) + 0.340467 Leu-tRNA(Leu) + 0.328751 Lys-tRNA(Lys) + 0.0582379 Met-tRNA(Met) + 0.153808 Phe-tRNA(Phe) + 0.189187 Pro-tRNA(Pro) + 0.212964 Ser-tRNA(Ser) + 0.219857 Thr-tRNA(Thr) + 0.0326224 Trp-tRNA(Trp) + 0.117165 Tyr-tRNA(Tyr) + 0.30394 Val-tRNA(Val) → 0.527012 tRNA(Ala) + 0.184592 tRNA(Arg) + 0.11682 tRNA(Asn) + 0.341731 tRNA(Asp) + 0.00758126 tRNA(Cys) + 0.12107 tRNA(Gln) + 0.34667 tRNA(Glu) + 0.333575 tRNA(Gly) + 0.0761572 tRNA(His) + 0.22135 tRNA(Ile) + 0.340467 tRNA(Leu) + 0.328751 tRNA(Lys) + 0.0582379 tRNA(Met) + 0.153808 tRNA(Phe) + 0.189187 tRNA(Pro) + 0.212964 tRNA(Ser) + 0.219857 tRNA(Thr) + 0.0326224 tRNA(Trp) + 0.117165 tRNA(Tyr) + 0.30394 tRNA(Val) + protein  (cytoplasm)

3056. L-arginyl-tRNA(Arg):protein arginyltransferase (reversible), EC 2.3.2.8
   H+ + tRNA(Arg) + L-Arginyl-protein → Arg-tRNA(Arg) + Protein  (cytoplasm)
   Genes: C5E061_ZYGRC
   Note: NOTES: added after new annotation (PR #142)

3057. L-arginyl-tRNA(Arg):protein arginyltransferase, EC 2.3.2.8
   Arg-tRNA(Arg) + Protein → H+ + tRNA(Arg) + L-Arginyl-protein  (cytoplasm)
   Genes: C5E061_ZYGRC
   Note: NOTES: added after new annotation (PR #142)

3058. (R)-Acetoin:NAD+ oxidoreductase, EC 1.1.1.303
   (R)-acetoin + NAD → H+ + NADH + diacetyl  (cytoplasm)
   Genes: C5DSI6_ZYGRC
   Note: NOTES: added after new annotation (PR #142)

3059. (R)-Acetoin:NAD+ oxidoreductase (reversible), EC 1.1.1.303
   H+ + NADH + diacetyl → (R)-acetoin + NAD  (cytoplasm)
   Genes: C5DSI6_ZYGRC
   Note: NOTES: added after new annotation (PR #142)

3060. (R)-acetoin transport
   (R)-acetoin [cytoplasm] + H+ [cytoplasm] → H+ [nucleus] + (R)-acetoin [nucleus]
   Note: NOTES: added after Gapfilling (PR #185); MNXR95426

3061. Probable diacetyl reductase [(R)-acetoin forming] 2 (EC 1.1.1.303)
   NAD [nucleus] + (R)-acetoin [nucleus] → H+ [cytoplasm] + diacetyl [nucleus] + NADH [nucleus]
   Genes: C5DSI6_ZYGRC
   Note: NOTES: added after new annotation (PR #142)

3062. Probable diacetyl reductase [(R)-acetoin forming] 2 (EC 1.1.1.303) (reversible)
   H+ [cytoplasm] + diacetyl [nucleus] + NADH [nucleus] → NAD [nucleus] + (R)-acetoin [nucleus]
   Genes: C5DSI6_ZYGRC
   Note: NOTES: added after new annotation (PR #142)

3063. (R)-acetoin transport (reversible)
   H+ [nucleus] + (R)-acetoin [nucleus] → (R)-acetoin [cytoplasm] + H+ [cytoplasm]
   Note: NOTES: added after Gapfilling (PR #185); MNXR95426

3064. acetyl-CoA:acetoin O-acetyltransferase, EC 2.3.1.190
   (R)-acetoin + CoA + NAD → acetaldehyde + acetyl-CoA + H+ + NADH  (cytoplasm)
   Note: NOTES: added after Gapfilling;

3065. ADP-ribose 1''-phosphate phosphatase (EC 3.1.3.84) (EC 3.2.2.-) ([Protein ADP-ribosylglutamate] hydrolase)
   H2O + ADP-D-ribose 1''-phosphate → phosphate + ADP-ribose  (cytoplasm)
   Genes: C5DPK4_ZYGRC or C5DZC6_ZYGRC
   Note: NOTES: added after new annotation (PR #142)

3066. ADP-ribose pyrophosphatase (EC 3.6.1.13) (ADP-ribose diphosphatase) (ADP-ribose phosphohydrolase) (Adenosine diphosphoribose pyrophosphatase) (ADPR-PPase)
   H2O + ADP-ribose → AMP + 2 H+ + D-ribofuranose 5-phosphate  (cytoplasm)
   Genes: C5DUG1_ZYGRC
   Note: NOTES: added after new annotation (PR #142)

3067. ADP-ribose pyrophosphatase (EC 3.6.1.13) (ADP-ribose diphosphatase) (ADP-ribose phosphohydrolase) (Adenosine diphosphoribose pyrophosphatase) (ADPR-PPase) (reversible)
   AMP + 2 H+ + D-ribofuranose 5-phosphate → H2O + ADP-ribose  (cytoplasm)
   Genes: C5DUG1_ZYGRC
   Note: NOTES: added after new annotation (PR #142)

3068. ADP-ribose transport
   ADP-ribose [cytoplasm] → ADP-ribose [nucleus]
   Note: NOTES: added after Gapfilling (PR #185); MNXR95481

3069. ADP-ribose transport (reversible)
   ADP-ribose [nucleus] → ADP-ribose [cytoplasm]
   Note: NOTES: added after Gapfilling (PR #185); MNXR95481

3070. ADP-ribose 1''-phosphate phosphatase (EC 3.1.3.84) (EC 3.2.2.-) ([Protein ADP-ribosylglutamate] hydrolase) (reversible)
   phosphate + ADP-ribose → H2O + ADP-D-ribose 1''-phosphate  (cytoplasm)
   Genes: C5DPK4_ZYGRC or C5DZC6_ZYGRC
   Note: NOTES: added after new annotation (PR #142)

3071. oxalate:CoA ligase (AMP-forming), EC 6.-.-.-
   ATP + CoA + Oxalate → AMP + diphosphate + Oxalyl-CoA  (peroxisome)
   Genes: C5E415_ZYGRC
   Note: NOTES: added after new annotation (PR #142)

3072. oxalate:CoA ligase (AMP-forming) (reversible), EC 6.-.-.-
   AMP + diphosphate + Oxalyl-CoA → ATP + CoA + Oxalate  (peroxisome)
   Genes: C5E415_ZYGRC
   Note: NOTES: added after new annotation (PR #142)

3073. Probable metabolite transport protein YBR241C
   D-fructose [cytoplasm] → D-fructose [vacuole]
   Genes: ZYRO0G21648g
   Note: NOTES: added after new annotation (PR #142)

3074. Probable metabolite transport protein YBR241C (reversible)
   D-fructose [vacuole] → D-fructose [cytoplasm]
   Genes: ZYRO0G21648g
   Note: NOTES: added after new annotation (PR #142)

3075. Probable metabolite transport protein YBR241C
   D-galactose [cytoplasm] → D-galactose [vacuole]
   Genes: ZYRO0G21648g
   Note: NOTES: added after new annotation (PR #142)

3076. Probable metabolite transport protein YBR241C (reversible)
   D-galactose [vacuole] → D-galactose [cytoplasm]
   Genes: ZYRO0G21648g
   Note: NOTES: added after new annotation (PR #142)

3077. Probable ATP-dependent permease
   cholesterol [endoplasmic reticulum] → cholesterol [endoplasmic reticulum membrane]
   Genes: C5E497_ZYGRC
   Note: NOTES: added after new annotation (PR #142)

3078. Probable ATP-dependent permease (reversible)
   cholesterol [endoplasmic reticulum membrane] → cholesterol [endoplasmic reticulum]
   Genes: C5E497_ZYGRC
   Note: NOTES: added after new annotation (PR #142)

3079. Putative aryl-alcohol dehydrogenase AAD3 (EC 1.1.1.-)
   NAD + 3-chlorobenzyl alcohol → H+ + NADH + 3-chlorobenzaldehyde  (cytoplasm)
   Genes: ZYRO0A00286g or ZYRO0D02816g or ZYRO0F04840g
   Note: NOTES: added after new annotation (PR #142)

3080. Putative aryl-alcohol dehydrogenase AAD3 (EC 1.1.1.-) (reversible)
   H+ + NADH + 3-chlorobenzaldehyde → NAD + 3-chlorobenzyl alcohol  (cytoplasm)
   Genes: ZYRO0A00286g or ZYRO0D02816g or ZYRO0F04840g
   Note: NOTES: added after new annotation (PR #142)

3081. Putative aryl-alcohol dehydrogenase AAD3 (EC 1.1.1.-)
   NAD + 3-hydroxybenzyl alcohol → H+ + NADH + 3-hydroxybenzaldehyde  (cytoplasm)
   Genes: ZYRO0A00286g or ZYRO0D02816g or ZYRO0F04840g
   Note: NOTES: added after new annotation (PR #142)

3082. Putative aryl-alcohol dehydrogenase AAD3 (EC 1.1.1.-) (reversible)
   H+ + NADH + 3-hydroxybenzaldehyde → NAD + 3-hydroxybenzyl alcohol  (cytoplasm)
   Genes: ZYRO0A00286g or ZYRO0D02816g or ZYRO0F04840g
   Note: NOTES: added after new annotation (PR #142)

3083. Putative aryl-alcohol dehydrogenase AAD3 (EC 1.1.1.-)
   NAD + 3-methylbenzyl alcohol → H+ + NADH + 3-methylbenzaldehyde  (cytoplasm)
   Genes: ZYRO0A00286g or ZYRO0D02816g or ZYRO0F04840g
   Note: NOTES: added after new annotation (PR #142)

3084. Putative aryl-alcohol dehydrogenase AAD3 (EC 1.1.1.-) (reversible)
   H+ + NADH + 3-methylbenzaldehyde → NAD + 3-methylbenzyl alcohol  (cytoplasm)
   Genes: ZYRO0A00286g or ZYRO0D02816g or ZYRO0F04840g
   Note: NOTES: added after new annotation (PR #142)

3085. Putative aryl-alcohol dehydrogenase AAD3 (EC 1.1.1.-)
   NAD + 4-isopropylbenzyl alcohol → H+ + NADH + p-cumic aldehyde  (cytoplasm)
   Genes: ZYRO0A00286g or ZYRO0D02816g or ZYRO0F04840g
   Note: NOTES: added after new annotation (PR #142)

3086. Putative aryl-alcohol dehydrogenase AAD3 (EC 1.1.1.-) (reversible)
   H+ + NADH + p-cumic aldehyde → NAD + 4-isopropylbenzyl alcohol  (cytoplasm)
   Genes: ZYRO0A00286g or ZYRO0D02816g or ZYRO0F04840g
   Note: NOTES: added after new annotation (PR #142)

3087. Putative aryl-alcohol dehydrogenase AAD3 (EC 1.1.1.-)
   NAD + 4-methylbenzyl alcohol → H+ + NADH + 4-methylbenzaldehyde  (cytoplasm)
   Genes: ZYRO0A00286g or ZYRO0D02816g or ZYRO0F04840g
   Note: NOTES: added after new annotation (PR #142)

3088. Putative aryl-alcohol dehydrogenase AAD3 (EC 1.1.1.-) (reversible)
   H+ + NADH + 4-methylbenzaldehyde → NAD + 4-methylbenzyl alcohol  (cytoplasm)
   Genes: ZYRO0A00286g or ZYRO0D02816g or ZYRO0F04840g
   Note: NOTES: added after new annotation (PR #142)

3089. Benzyl alcohol:NAD+ oxidoreductase, EC 1.1.1.-
   NAD + benzyl alcohol → H+ + NADH + benzaldehyde  (cytoplasm)
   Genes: ZYRO0A00286g or ZYRO0D02816g or ZYRO0F04840g
   Note: NOTES: added after new annotation (PR #142)

3090. Benzyl alcohol:NAD+ oxidoreductase (reversible), EC 1.1.1.-
   H+ + NADH + benzaldehyde → NAD + benzyl alcohol  (cytoplasm)
   Genes: ZYRO0A00286g or ZYRO0D02816g or ZYRO0F04840g
   Note: NOTES: added after new annotation (PR #142)

3091. 4a-hydroxytetrahydrobiopterin hydro-lyase, EC 4.2.1.96
   4a-Hydroxytetrahydrobiopterin → H2O + Dihydrobiopterin  (mitochondrion)
   Genes: C5E4G8_ZYGRC
   Note: NOTES: added after new annotation (PR #142)

3092. 4a-hydroxytetrahydrobiopterin hydro-lyase (reversible), EC 4.2.1.96
   H2O + Dihydrobiopterin → 4a-Hydroxytetrahydrobiopterin  (mitochondrion)
   Genes: C5E4G8_ZYGRC
   Note: NOTES: added after new annotation (PR #142)

3093. 2-Deoxy-D-glucose 6-phosphate phosphohydrolase, EC 3.1.3.68
   H2O + 2-deoxy-D-glucose 6-phosphate → phosphate + 2-deoxy-D-glucose  (cytoplasm)
   Genes: C5DTF8_ZYGRC or ZYRO0G16456g
   Note: NOTES: added after new annotation (PR #142)

3094. 2-Deoxy-D-glucose 6-phosphate phosphohydrolase (reversible), EC 3.1.3.68
   phosphate + 2-deoxy-D-glucose → H2O + 2-deoxy-D-glucose 6-phosphate  (cytoplasm)
   Genes: C5DTF8_ZYGRC or ZYRO0G16456g
   Note: NOTES: added after new annotation (PR #142)

3095. Zinc transporter YKE4
   Zn(2+) [cytoplasm] → Zn(2+) [endoplasmic reticulum]
   Genes: C5DWM5_ZYGRC
   Note: NOTES: added after new annotation (PR #142)

3096. Zinc transporter YKE4 (reversible)
   Zn(2+) [endoplasmic reticulum] → Zn(2+) [cytoplasm]
   Genes: C5DWM5_ZYGRC
   Note: NOTES: added after new annotation (PR #142)

3097. Zn(2+) transport (reversible)
   H+ [cytoplasm] + Zn(2+) [cytoplasm] → H+ [extracellular] + Zn(2+) [extracellular]
   Genes: ZYRO0F02200g or ZYRO0D17732g
   Note: NOTES:added for BiomassUpdate (PR #174)

3098. Zn(2+) transport
   H+ [extracellular] + Zn(2+) [extracellular] → H+ [cytoplasm] + Zn(2+) [cytoplasm]
   Genes: ZYRO0F02200g or ZYRO0D17732g
   Note: NOTES:added for BiomassUpdate (PR #174)

3099. Zinc transporter YKE4
   Zn(2+) [mitochondrion] → Zn(2+) [vacuole]
   Genes: ZYRO0F12606g
   Note: NOTES: added after new annotation (PR #142)

3100. Zinc transporter YKE4 (reversible)
   Zn(2+) [vacuole] → Zn(2+) [mitochondrion]
   Genes: ZYRO0F12606g
   Note: NOTES: added after new annotation (PR #142)

3101. Broad-range acid phosphatase DET1 (EC 3.1.3.-) (Decreased ergosterol transport protein 1)
   ATP [cytoplasm] + H2O [cytoplasm] + sterols [extracellular] → ADP [cytoplasm] + H+ [cytoplasm] + phosphate [cytoplasm] + sterols [cytoplasm]
   Genes: ZYRO0B05588g
   Note: NOTES: added after new annotation (PR #142)

3102. Broad-range acid phosphatase DET1 (EC 3.1.3.-) (Decreased ergosterol transport protein 1) (reversible)
   ADP [cytoplasm] + H+ [cytoplasm] + phosphate [cytoplasm] + sterols [cytoplasm] → ATP [cytoplasm] + H2O [cytoplasm] + sterols [extracellular]
   Genes: ZYRO0B05588g
   Note: NOTES: added after new annotation (PR #142)

3103. acyl-CoA:sn-glycerol-3-phosphate 1-O-acyltransferase, EC 2.3.1.51
   Acyl-CoA + 1-acyl-sn-glycerol 3-phosphate → CoA + 1,2-diacyl-sn-glycerol 3-phosphate  (endoplasmic reticulum)
   Genes: C5DQZ7_ZYGRC
   Note: NOTES: added after new annotation (PR #142)

3104. acyl-CoA:sn-glycerol-3-phosphate 1-O-acyltransferase (reversible), EC 2.3.1.51
   CoA + 1,2-diacyl-sn-glycerol 3-phosphate → Acyl-CoA + 1-acyl-sn-glycerol 3-phosphate  (endoplasmic reticulum)
   Genes: C5DQZ7_ZYGRC
   Note: NOTES: added after new annotation (PR #142)

3105. Magnesium transporter MRS2, mitochondrial (RNA-splicing protein MRS2)
   Mg(2+) [cytoplasm] → Mg(2+) [mitochondrion]
   Genes: C5DV67_ZYGRC
   Note: NOTES: added after new annotation (PR #142)

3106. Magnesium transporter MRS2, mitochondrial (RNA-splicing protein MRS2) (reversible)
   Mg(2+) [mitochondrion] → Mg(2+) [cytoplasm]
   Genes: C5DV67_ZYGRC
   Note: NOTES: added after new annotation (PR #142)

3107. Mg(2+) transport (reversible)
   H+ [cytoplasm] + Mg(2+) [cytoplasm] → H+ [extracellular] + Mg(2+) [extracellular]
   Genes: C5DZ15_ZYGRC or Zygosaccharomyces_rouxii@Seq_2389 or ZYRO0G12342g or ZYRO0D17952g or C5DV44_ZYGRC or C5DST4_ZYGRC
   Note: NOTES:added for BiomassUpdate (PR #174)

3108. Mg(2+) transport
   H+ [extracellular] + Mg(2+) [extracellular] → H+ [cytoplasm] + Mg(2+) [cytoplasm]
   Genes: C5DZ15_ZYGRC or Zygosaccharomyces_rouxii@Seq_2389 or ZYRO0G12342g or ZYRO0D17952g or C5DV44_ZYGRC or C5DST4_ZYGRC
   Note: NOTES:added for BiomassUpdate (PR #174)

3109. [1,4-(N-Acetyl-beta-D-glucosaminyl)]n glycanohydrolase, EC 3.2.1.14
   chitin + H2O → N-Acetyl-D-glucosamine  (cytoplasm)
   Genes: C5DY46_ZYGRC or C5DWG1_ZYGRC
   Note: NOTES: added after new annotation (PR #142)

3110. [1,4-(N-Acetyl-beta-D-glucosaminyl)]n glycanohydrolase (reversible), EC 3.2.1.14
   N-Acetyl-D-glucosamine → chitin + H2O  (cytoplasm)
   Genes: C5DY46_ZYGRC or C5DWG1_ZYGRC
   Note: NOTES: added after new annotation (PR #142)

3111. Copper-transporting ATPase (EC 3.6.3.54) (Cu(2+)-ATPase)
   ATP [cytoplasm] + H2O [cytoplasm] + Cu2(+) [cytoplasm] → ADP [cytoplasm] + H+ [cytoplasm] + phosphate [cytoplasm] + Cu2(+) [Golgi]
   Genes: ZYRO0C11374g
   Note: NOTES: added after new annotation (PR #142)

3112. Iron-sulfur clusters transporter ATM1, mitochondrial
   ATP [mitochondrion] + H2O [mitochondrion] + porphyrin [mitochondrion] → ADP [mitochondrion] + H+ [mitochondrion] + phosphate [mitochondrion] + porphyrin [cytoplasm]
   Genes: C5DVJ0_ZYGRC
   Note: NOTES: added after new annotation (PR #142)

3113. Iron-sulfur clusters transporter ATM1, mitochondrial (reversible)
   ADP [mitochondrion] + H+ [mitochondrion] + phosphate [mitochondrion] + porphyrin [cytoplasm] → ATP [mitochondrion] + H2O [mitochondrion] + porphyrin [mitochondrion]
   Genes: C5DVJ0_ZYGRC
   Note: NOTES: added after new annotation (PR #142)

3114. glycerol 2-phosphate(2-) transport
   glycerol 2-phosphate(2-) [extracellular] → glycerol 2-phosphate(2-) [cytoplasm]
   Note: NOTES: added after the Biolog update (PR #149); bigg:EX_glyc2p_e;glycerol 2-phosphate(2-)_P Source

3115. Glycerol-2-phosphate phosphohydrolase, EC 3.1.3.19
   H2O + glycerol 2-phosphate(2-) → glycerol + phosphate  (cytoplasm)
   Note: NOTES: added after the Biolog update (PR #149); rhea:13105;glycerol 2-phosphate(2-)_P Source

3116. glycerol 2-phosphate(2-) transport (reversible)
   glycerol 2-phosphate(2-) [cytoplasm] → glycerol 2-phosphate(2-) [extracellular]
   Note: NOTES: added after the Biolog update (PR #149); bigg:EX_glyc2p_e;glycerol 2-phosphate(2-)_P Source

3117. L-Threonine phosphate transport in via proton symport
   H+ [extracellular] + O-phospho-L-threonine [extracellular] → H+ [cytoplasm] + O-phospho-L-threonine [cytoplasm]
   Note: NOTES: added after the Biolog update (PR #149); seed:rxn11407;O-phospho-L-threonine_P Source

3118. acid phosphatase / phosphotransferase, EC 3.1.3.-
   H2O + O-phospho-L-threonine → L-threonine + phosphate  (cytoplasm)
   Note: NOTES: added after the Biolog update (PR #149); rhea:30579;O-phospho-L-threonine_P Source

3119. L-Threonine phosphate transport in via proton symport (reversible)
   H+ [cytoplasm] + O-phospho-L-threonine [cytoplasm] → H+ [extracellular] + O-phospho-L-threonine [extracellular]
   Note: NOTES: added after the Biolog update (PR #149); seed:rxn11407;O-phospho-L-threonine_P Source

3120. alkaline phosphatase, EC 3.1.3.-
   H2O + guanosine 2'-monophosphate → guanosine + phosphate  (cytoplasm)
   Note: NOTES: added after the Biolog update (PR #149); metacyc:RXN-14512;guanosine 2'-monophosphate_P Source

3121. Guanosine transport via proton symport
   H+ [extracellular] + guanosine 2'-monophosphate [extracellular] → H+ [cytoplasm] + guanosine 2'-monophosphate [cytoplasm]
   Note: NOTES: added after the Biolog update (PR #149); guanosine 2'-monophosphate_P Source

3122. Guanosine transport via proton symport (reversible)
   H+ [cytoplasm] + guanosine 2'-monophosphate [cytoplasm] → H+ [extracellular] + guanosine 2'-monophosphate [extracellular]
   Note: NOTES: added after the Biolog update (PR #149); guanosine 2'-monophosphate_P Source

3123. Guanosine 3'-phosphate phosphohydrolase, EC 3.1.3.6
   H2O + 3'-GMP → guanosine + phosphate  (cytoplasm)
   Note: NOTES: added after the Biolog update (PR #149); rhea:27862;3'-GMP_P Source

3124. Guanosine transport via proton symport(for 3'-GMP)
   H+ [extracellular] + 3'-GMP [extracellular] → H+ [cytoplasm] + 3'-GMP [cytoplasm]
   Note: NOTES: added after the Biolog update (PR #149); 3'-GMP_P Source

3125. Guanosine transport via proton symport(for 3'-GMP) (reversible)
   H+ [cytoplasm] + 3'-GMP [cytoplasm] → H+ [extracellular] + 3'-GMP [extracellular]
   Note: NOTES: added after the Biolog update (PR #149); 3'-GMP_P Source

3126. 2-Phosphoglycolate transport in/out via proton symport
   H+ [extracellular] + 2-phosphoglycolate [extracellular] → H+ [cytoplasm] + 2-phosphoglycolate [cytoplasm]
   Note: NOTES: added after the Biolog update (PR #149); seed:rxn05473;2-phosphoglycolate_P Source